Pathway: Ascorbate and aldarate metabolism - Mycolicibacillus parakoreensis
KEGG pathway mpak00053
Organism: Mycolicibacillus parakoreensis (Prokaryotes > Bacteria > Actinomycetota > Mycolicibacillus)
Derived from the reference map by orthology, which does not show that the pathway is active here.
Only part of this genome's gene assignments is listed here.
Class: Metabolism > Carbohydrate metabolism

## Reactions
  D-Glucuronolactone <=> D-Glucarate. D-Glucuronolactone + NAD+ + 2 H2O <=> D-Glucarate + NADH + H+ (R02957, EC 1.2.1.3). Catalysed by aldehyde dehydrogenase (NAD+): MIU77_02645, MIU77_10440, MIU77_10500, MIU77_10740, MIU77_10820, MIU77_11155, MIU77_17730.
  2,5-Dioxopentanoate <=> 2-Oxoglutarate. 2,5-Dioxopentanoate + NADP+ + H2O <=> 2-Oxoglutarate + NADPH + H+ (R00264, EC 1.2.1.3). Catalysed by aldehyde dehydrogenase (NAD+): MIU77_02645, MIU77_10440, MIU77_10500, MIU77_10740, MIU77_10820, MIU77_11155, MIU77_17730.
